A KEGG organism pathway
Organism: Thalassovita mediterranea (Prokaryotes > Bacteria > Alphaproteobacteria > Thalassovita)
Genes are placed on KEGG's reference pathway by orthology. The organism may not use every step.

[Reaction sequence 1]
Step 1: L-Aspartate => 4-Phospho-L-aspartate. ATP + L-Aspartate <=> ADP + 4-Phospho-L-aspartate (R00480, EC 2.7.2.4). Catalysed by aspartate kinase: KUV46_03410, KUV46_08270.
Step 2: 4-Phospho-L-aspartate => L-Aspartate 4-semialdehyde. L-Aspartate 4-semialdehyde + Orthophosphate + NADP+ <=> 4-Phospho-L-aspartate + NADPH + H+ (R02291, EC 1.2.1.11). Catalysed by aspartate-semialdehyde dehydrogenase: KUV46_06035.
Step 3: L-Aspartate 4-semialdehyde <=> L-Homoserine. L-Homoserine + NAD+ <=> L-Aspartate 4-semialdehyde + NADH + H+ (R01773, EC 1.1.1.3). Catalysed by homoserine dehydrogenase: KUV46_13790. Alternatively: L-Homoserine + NADP+ <=> L-Aspartate 4-semialdehyde + NADPH + H+ (R01775, EC 1.1.1.3). Catalysed by homoserine dehydrogenase: KUV46_13790.
Step 4: L-Homoserine => O-Phospho-L-homoserine. ATP + L-Homoserine <=> ADP + O-Phospho-L-homoserine (R01771, EC 2.7.1.39). Catalysed by homoserine kinase type II: thrB (KUV46_00115).
Step 5: O-Phospho-L-homoserine => L-Threonine. O-Phospho-L-homoserine + H2O <=> L-Threonine + Orthophosphate (R01466, EC 4.2.3.1). Catalysed by threonine synthase: thrC (KUV46_14030).

[Reaction sequence 2]
Step 1: L-Aspartate => 4-Phospho-L-aspartate. Reaction R00480 (KUV46_03410, KUV46_08270), as in step 1 of reaction sequence 1.
Step 2: 4-Phospho-L-aspartate => L-Aspartate 4-semialdehyde. Reaction R02291 (KUV46_06035), as in step 2 of reaction sequence 1.
Step 3: L-Aspartate 4-semialdehyde => L-2,4-Diaminobutanoate. L-Glutamate + L-Aspartate 4-semialdehyde <=> 2-Oxoglutarate + L-2,4-Diaminobutanoate (R06977, EC 2.6.1.76). Catalysed by diaminobutyrate-2-oxoglutarate transaminase: ectB (KUV46_03400), KUV46_10960.
Step 4: L-2,4-Diaminobutanoate => N(gamma)-Acetyldiaminobutyrate. L-2,4-Diaminobutanoate + Acetyl-CoA <=> N(gamma)-Acetyldiaminobutyrate + CoA (R06978, EC 2.3.1.178). Catalysed by L-2,4-diaminobutyric acid acetyltransferase: ectA (KUV46_03395).
Step 5: N(gamma)-Acetyldiaminobutyrate => Ectoine. N(gamma)-Acetyldiaminobutyrate <=> H2O + Ectoine (R06979, EC 4.2.1.108). Catalysed by L-ectoine synthase: KUV46_03405.

[Reaction sequence 3]
Step 1: 3-Phospho-D-glycerate <=> 3-Phosphonooxypyruvate. 3-Phospho-D-glycerate + NAD+ <=> 3-Phosphonooxypyruvate + NADH + H+ (R01513, EC 1.1.1.95). Catalysed by D-3-phosphoglycerate dehydrogenase / 2-oxoglutarate reductase: serA (KUV46_04840).
Step 2: 3-Phosphonooxypyruvate <=> O-Phospho-L-serine. O-Phospho-L-serine + 2-Oxoglutarate <=> 3-Phosphonooxypyruvate + L-Glutamate (R04173, EC 2.6.1.52). Catalysed by phosphoserine aminotransferase: KUV46_04835.
Step 3: O-Phospho-L-serine => L-Serine. O-Phospho-L-serine + H2O <=> L-Serine + Orthophosphate (R00582, EC 3.1.3.3). Catalysed by phosphoserine phosphatase: serB (KUV46_02660).

[Reaction sequence 4]
Step 1: Glycine + Lipoylprotein <=> [Protein]-S8-aminomethyldihydrolipoyllysine + CO2 (R03425, EC 1.4.4.2). Catalysed by glycine cleavage system P protein (glycine dehydrogenase) subunit 1: gcvPA (KUV46_01280); glycine cleavage system P protein (glycine dehydrogenase) subunit 2: gcvPB (KUV46_01270).
Step 2: [Protein]-S8-aminomethyldihydrolipoyllysine + Tetrahydrofolate <=> Dihydrolipoylprotein + 5,10-Methylenetetrahydrofolate + Ammonia (R04125, EC 2.1.2.10). Catalysed by glycine cleavage system T protein (aminomethyltransferase): gcvT (KUV46_01290).
Step 3: Dihydrolipoylprotein => Lipoylprotein. Dihydrolipoylprotein + NAD+ <=> Lipoylprotein + NADH + H+ (R03815, EC 1.8.1.4). Catalysed by dihydrolipoyl dehydrogenase: lpdA (KUV46_03985), KUV46_06795, lpdA (KUV46_13435).
Step 4: From the substrate of step 2: Glycine + Tetrahydrofolate => Ammonia + 5,10-Methylenetetrahydrofolate. Glycine + Tetrahydrofolate + NAD+ <=> 5,10-Methylenetetrahydrofolate + Ammonia + CO2 + NADH + H+ (R01221, EC 1.4.1.27). Catalysed by glycine cleavage system P protein (glycine dehydrogenase) subunit 1: gcvPA; glycine cleavage system P protein (glycine dehydrogenase) subunit 2: gcvPB; dihydrolipoyl dehydrogenase: lpdA, KUV46_06795; glycine cleavage system T protein (aminomethyltransferase): gcvT; glycine cleavage system H protein: gcvH (KUV46_01285).

[Further reactions]
- Glycine <=> L-Serine. 5,10-Methylenetetrahydrofolate + Glycine + H2O <=> Tetrahydrofolate + L-Serine (R00945, EC 2.1.2.1). Catalysed by glycine hydroxymethyltransferase: KUV46_13220.
- L-Serine => Pyruvate. L-Serine <=> Pyruvate + Ammonia (R00220, EC 4.3.1.17, 4.3.1.19). Catalysed by L-serine dehydratase: KUV46_12190; threonine dehydratase: KUV46_00475, KUV46_07825.
- L-Cystathionine <=> L-Cysteine. L-Cystathionine + H2O <=> L-Cysteine + Ammonia + 2-Oxobutanoate (R01001, EC 4.4.1.1). Catalysed by cystathionine gamma-lyase: KUV46_06395.
- Ectoine => 5-Hydroxyectoine. Ectoine + 2-Oxoglutarate + Oxygen <=> 5-Hydroxyectoine + Succinate + CO2 (R08050, EC 1.14.11.55). Catalysed by ectoine hydroxylase: thpD (KUV46_07470).
- L-Threonine <=> Glycine. L-Threonine <=> Glycine + Acetaldehyde (R00751, EC 4.1.2.48). Catalysed by threonine aldolase: KUV46_04400.
- Glycine => 5-Aminolevulinate. Succinyl-CoA + Glycine <=> 5-Aminolevulinate + CoA + CO2 (R00830, EC 2.3.1.37). Catalysed by 5-aminolevulinate synthase: hemA (KUV46_13225).
- Glycine <=> L-Allothreonine. L-Allothreonine <=> Glycine + Acetaldehyde (R06171, EC 4.1.2.48). Catalysed by threonine aldolase: KUV46_04400.
- L-Threonine => 2-Oxobutanoate. L-Threonine <=> 2-Oxobutanoate + Ammonia (R00996, EC 4.3.1.19). Catalysed by threonine dehydratase: KUV46_00475, KUV46_07825.
- L-Serine => L-Tryptophan. L-Serine + Indoleglycerol phosphate <=> L-Tryptophan + D-Glyceraldehyde 3-phosphate + H2O (R02722, EC 4.2.1.20). Catalysed by tryptophan synthase alpha chain: trpA (KUV46_06330); tryptophan synthase beta chain: trpB (KUV46_06320).
- D-Glycerate => 3-Phospho-D-glycerate. ATP + D-Glycerate <=> ADP + 3-Phospho-D-glycerate (R01514, EC 2.7.1.31). Catalysed by D-glycerate 3-kinase: KUV46_01985.
- 2-Phospho-D-glycerate <=> 3-Phospho-D-glycerate (R01518, EC 5.4.2.11). Catalysed by 2,3-bisphosphoglycerate-dependent phosphoglycerate mutase: gpmA (KUV46_05440).

This pathway is Glycine, serine and threonine metabolism - Thalassovita mediterranea.
KEGG pathway tmd00260
Class: Metabolism > Amino acid metabolism

[Modules complete in this genome]
- Serine biosynthesis, glycerate-3P => serine (M00020)
- Ectoine biosynthesis, aspartate => ectoine (M00033)
- Threonine biosynthesis, aspartate => homoserine => threonine (M00018)
- Glycine cleavage system (M00621)
